Biosynthesis of unsaturated fatty acids - Francisella salimarina
KEGG pathway fsr01040
Organism: Francisella salimarina (Prokaryotes > Bacteria > other Gammaproteobacteria > Francisella)
The steps and any description are KEGG's general ones. This genome's genes are matched to them by orthology.
Class: Metabolism > Lipid metabolism

## Reactions
  Stearoyl-CoA => Oleoyl-CoA. Stearoyl-CoA + 2 Ferrocytochrome b5 + Oxygen + 2 H+ <=> Oleoyl-CoA + 2 Ferricytochrome b5 + 2 H2O (R02222, EC 1.14.19.1). Catalysed by stearoyl-CoA desaturase (Delta-9 desaturase): KQR59_07620, KQR59_08260.
  Palmitoyl-CoA => Palmitoleoyl-CoA. Palmitoyl-CoA + 2 Ferrocytochrome b5 + Oxygen + 2 H+ <=> Palmitoleoyl-CoA + 2 Ferricytochrome b5 + 2 H2O (R12173, EC 1.14.19.1). Catalysed by stearoyl-CoA desaturase (Delta-9 desaturase): KQR59_07620, KQR59_08260.
